EMBL GEMs Aequorivita viscosa CGMCC 1 11023: Pyruvate metabolism
Organism: Aequorivita viscosa CGMCC 1 11023
3 reactions and 3 genes.
The model file names no subsystems; reactions are grouped by the subsystem or pathway that their identifiers have in BiGG, VMH, KEGG or MetaCyc, so a group may be only a fragment of its pathway.

- Acetate + ATP ⇌ Acetyl phosphate + ADP in the cytosol. Acetate kinase (EC 2.7.2.15), encoded by WP_073216369.1.
- Acetyl-CoA + Phosphate ⇌ Acetyl phosphate + CoA in the cytosol. Phosphotransacetylase (EC 2.3.1.8), encoded by WP_073216366.1.
- Acetate + ATP + CoA → Acetyl-CoA + AMP + Diphosphate in the cytosol. Acetyl-CoA synthetase (EC 6.2.1.1), encoded by WP_073219079.1.